CTP biosynthesis via de novo pathway in Pontimonas salivibrio

Class: Pyrimidine metabolism. Proteins placed by automatic annotation (unreviewed entries).

Sub-pathway: UDP from UMP (UMPK route)
Step 1 of 1: UMP kinase (EC 2.7.4.22). Genes: pyrH (C3B54_11607, A0A2L2BPQ1)
  UMP + ATP = UDP + ADP [RHEA:24400]

Sub-pathway: CTP from UDP
Step 2 of 2: CTP synthase (glutamine hydrolyzing) (EC 6.3.4.2). Genes: pyrG (C3B54_111179, A0A2L2BR60)
  UTP + L-glutamine + ATP + H2O = CTP + L-glutamate + ADP + phosphate + 2 H(+) [RHEA:26426]
  L-glutamine + H2O = L-glutamate + NH4(+) [RHEA:15889]
  UTP + NH4(+) + ATP = CTP + ADP + phosphate + 2 H(+) [RHEA:16597]
